L-proline biosynthesis in Limimaricola hongkongensis DSM 17492

Class: Amino-acid biosynthesis. Proteins placed by automatic annotation (unreviewed entries).

Sub-pathway: L-glutamate 5-semialdehyde from L-glutamate
Step 1 of 2: glutamate 5-kinase (EC 2.7.2.11). Genes: proB (Lokhon_01785, A0A017HBM8)
  L-glutamate + ATP = L-glutamyl 5-phosphate + ADP [RHEA:14877]
Step 2 of 2: glutamate-5-semialdehyde dehydrogenase (EC 1.2.1.41). Genes: proA (Lokhon_01786, A0A017HBG3)
  L-glutamate 5-semialdehyde + phosphate + NADP(+) = L-glutamyl 5-phosphate + NADPH + H(+) [RHEA:19541]

Sub-pathway: L-proline from L-glutamate 5-semialdehyde
Step 1 of 1: pyrroline-5-carboxylate reductase (EC 1.5.1.2). Genes: proC (Lokhon_01025, A0A017HCK1)
  L-proline + NAD(+) = (S)-1-pyrroline-5-carboxylate + NADH + 2 H(+) [RHEA:14105]
  L-proline + NADP(+) = (S)-1-pyrroline-5-carboxylate + NADPH + 2 H(+) [RHEA:14109]
